Organism: Avicennia marina
Source: MapMan bin assignment (PLAZA 5.0)

Genes assigned to this bin (1):
- MSTRG.5603

MapMan bin: RNA processing > RNA modification > mRNA methylation > adenosine N6-methylation > E3 ubiquitin ligase (HAKAI)
Identifier: 16.5.8.1.2
Parent bin: RNA processing > RNA modification > mRNA methylation > adenosine N6-methylation
